MapMan bin: Protein modification > phosphorylation > CMGC protein kinase superfamily > CK-II protein kinase heterodimer > catalytic subunit alpha
Species: Erigeron canadensis
Database: MapMan bin assignment (PLAZA 5.0)
Identifier: 18.4.3.9.1
Parent bin: Protein modification > phosphorylation > CMGC protein kinase superfamily > CK-II protein kinase heterodimer

Genes assigned to this bin (2):
- ECA238G1085
- ECA238G4660
